Lipids in Thalassotalea agarivorans DSM 19706
Subsystem of EMBL GEMs Thalassotalea agarivorans DSM 19706, a genome-scale metabolic model of Thalassotalea agarivorans DSM 19706. It holds 4 reactions and 1 gene.
The model file names no subsystems; reactions are grouped by the subsystem or pathway that their identifiers have in BiGG, VMH, KEGG or MetaCyc, so a group may be only a fragment of its pathway.

reaction | equation | compartment | EC | gene rule | PMID
Acetyl CoA C acyltransferase  decanoyl CoA | Acetyl-CoA + Decanoyl CoA ⇌ 3-Oxododecanoyl-CoA + CoA | cytosol | 2.3.1.16 | - | -
Acetyl CoA C acyltransferase  dodecanoyl CoA | Acetyl-CoA + Dodecanoyl CoA n C120CoA ⇌ 3-Oxotetradecanoyl-CoA + CoA | cytosol | - | - | -
Acyl CoA dehydrogenase  decanoyl CoA | NAD+ + Decanoyl CoA ⇌ Trans-Dec-2-enoyl-CoA + H+ + NADH | cytosol | 1.1.1, 1.3.99.3 | WP_093332285.1 | -
Acyl CoA dehydrogenase  dodecanoyl CoA | NAD+ + Dodecanoyl CoA n C120CoA ⇌ H+ + NADH + Trans Dodec 2 enoyl CoA | cytosol | - | WP_093332285.1 | -